A KEGG organism pathway
Organism: Mycoplasma tullyi (Prokaryotes > Bacteria > Mycoplasmatota > Mycoplasma)
The steps and any description are KEGG's general ones. This genome's genes are matched to them by orthology.

## Reaction sequence 1 (genes listed for only part of it)
1. IMP => Xanthosine 5'-phosphate. Reaction R01130. No gene is listed for this step.
2. Xanthosine 5'-phosphate => GMP. ATP + Xanthosine 5'-phosphate + Ammonia <=> AMP + Diphosphate + GMP (R01230, EC 6.3.5.2). Catalysed by GMP synthase (glutamine-hydrolysing): H3143_00085. Alternatively: ATP + Xanthosine 5'-phosphate + L-Glutamine + H2O <=> AMP + Diphosphate + GMP + L-Glutamate (R01231, EC 6.3.5.2). Catalysed by GMP synthase (glutamine-hydrolysing): H3143_00085.
3. GMP <=> GDP. ATP + GMP <=> ADP + GDP (R00332, EC 2.7.4.8). Catalysed by guanylate kinase: gmk (H3143_03175).
4. GDP <=> GTP. Reaction R00330. No gene is listed for this step.

## Further reactions
- Inosine <=> Hypoxanthine. Inosine + Orthophosphate <=> Hypoxanthine + alpha-D-Ribose 1-phosphate (R01863, EC 2.4.2.1). Catalysed by purine-nucleoside phosphorylase: deoD (H3143_02905).
- AMP <=> ADP. ATP + AMP <=> 2 ADP (R00127, EC 2.7.4.3). Catalysed by adenylate kinase: H3143_00350.
- Guanosine <=> Guanine. Guanosine + Orthophosphate <=> Guanine + alpha-D-Ribose 1-phosphate (R02147, EC 2.4.2.1). Catalysed by purine-nucleoside phosphorylase: deoD.
- D-Ribose 5-phosphate => 5-Phospho-alpha-D-ribose 1-diphosphate. ATP + D-Ribose 5-phosphate <=> AMP + 5-Phospho-alpha-D-ribose 1-diphosphate (R01049, EC 2.7.6.1). Catalysed by ribose-phosphate pyrophosphokinase: H3143_02850.
- 1-(5'-Phosphoribosyl)-5-amino-4-imidazolecarboxamide <=> 5-Amino-4-imidazolecarboxyamide. 1-(5'-Phosphoribosyl)-5-amino-4-imidazolecarboxamide + Diphosphate <=> 5-Amino-4-imidazolecarboxyamide + 5-Phospho-alpha-D-ribose 1-diphosphate (R04378, EC 2.4.2.7). Catalysed by adenine phosphoribosyltransferase: apt (H3143_00910).
- Hypoxanthine => IMP. IMP + Diphosphate <=> Hypoxanthine + 5-Phospho-alpha-D-ribose 1-diphosphate (R01132, EC 2.4.2.8). Catalysed by hypoxanthine phosphoribosyltransferase: hpt (H3143_00115).
- Adenine <=> Deoxyadenosine. Deoxyadenosine + Orthophosphate <=> Adenine + 2-Deoxy-D-ribose 1-phosphate (R02557, EC 2.4.2.1). Catalysed by purine-nucleoside phosphorylase: deoD.
- dAMP <=> dADP. ATP + dAMP <=> ADP + dADP (R01547, EC 2.7.4.3). Catalysed by adenylate kinase: H3143_00350.
- Deoxyinosine <=> Hypoxanthine. Deoxyinosine + Orthophosphate <=> Hypoxanthine + 2-Deoxy-D-ribose 1-phosphate (R02748, EC 2.4.2.1). Catalysed by purine-nucleoside phosphorylase: deoD.
- AMP <=> Adenine. AMP + Diphosphate <=> Adenine + 5-Phospho-alpha-D-ribose 1-diphosphate (R00190, EC 2.4.2.7). Catalysed by adenine phosphoribosyltransferase: apt.
- Adenosine <=> Adenine. Adenosine + Orthophosphate <=> Adenine + alpha-D-Ribose 1-phosphate (R01561, EC 2.4.2.1). Catalysed by purine-nucleoside phosphorylase: deoD.
- Xanthine => Xanthosine 5'-phosphate. Xanthosine 5'-phosphate + Diphosphate <=> Xanthine + 5-Phospho-alpha-D-ribose 1-diphosphate (R02142, EC 2.4.2.8). Catalysed by hypoxanthine phosphoribosyltransferase: hpt.
- Xanthosine <=> Xanthine. Xanthosine + Orthophosphate <=> Xanthine + alpha-D-Ribose 1-phosphate (R02297, EC 2.4.2.1). Catalysed by purine-nucleoside phosphorylase: deoD.
- ADP => dADP. dADP + Thioredoxin disulfide + H2O <=> Thioredoxin + ADP (R02017, EC 1.17.4.1). Catalysed by ribonucleoside-diphosphate reductase alpha chain: nrdE (H3143_00210); ribonucleoside-diphosphate reductase beta chain: nrdF (H3143_00220).
- Guanine => GMP. GMP + Diphosphate <=> Guanine + 5-Phospho-alpha-D-ribose 1-diphosphate (R01229, EC 2.4.2.8). Catalysed by hypoxanthine phosphoribosyltransferase: hpt.
- GDP => dGDP. dGDP + Thioredoxin disulfide + H2O <=> GDP + Thioredoxin (R02019, EC 1.17.4.1). Catalysed by ribonucleoside-diphosphate reductase alpha chain: nrdE; ribonucleoside-diphosphate reductase beta chain: nrdF.
- dGMP <=> dGDP. ATP + dGMP <=> ADP + dGDP (R02090, EC 2.7.4.8). Catalysed by guanylate kinase: gmk.
- dZMP => dZDP. dZMP + ATP <=> dZDP + ADP (R12852, EC 2.7.4.8). Catalysed by guanylate kinase: gmk.
- Deoxyguanosine <=> Guanine. Deoxyguanosine + Orthophosphate <=> Guanine + 2-Deoxy-D-ribose 1-phosphate (R01969, EC 2.4.2.1). Catalysed by purine-nucleoside phosphorylase: deoD.
- GTP => Guanosine 3'-diphosphate 5'-triphosphate. ATP + GTP <=> AMP + Guanosine 3'-diphosphate 5'-triphosphate (R00429, EC 2.7.6.5). Catalysed by GTP diphosphokinase / guanosine-3',5'-bis(diphosphate) 3'-diphosphatase: H3143_00895.
- Guanosine 3',5'-bis(diphosphate) <=> GDP. Guanosine 3',5'-bis(diphosphate) + H2O <=> GDP + Diphosphate (R00336, EC 3.1.7.2). Catalysed by GTP diphosphokinase / guanosine-3',5'-bis(diphosphate) 3'-diphosphatase: H3143_00895.
- 2',3'-Cyclic AMP => 3'-AMP. 2',3'-Cyclic AMP + H2O <=> 3'-AMP (R03537, EC 3.1.4.16). Catalysed by 2',3'-cyclic-nucleotide 2'-phosphodiesterase: H3143_01780.
- 2',3'-Cyclic GMP => Guanosine 3'-phosphate. 2',3'-Cyclic GMP + H2O <=> Guanosine 3'-phosphate (R05135, EC 3.1.4.16). Catalysed by 2',3'-cyclic-nucleotide 2'-phosphodiesterase: H3143_01780.

The pathway described above: Purine metabolism - Mycoplasma tullyi
KEGG pathway mtuy00230
Class: Metabolism > Nucleotide metabolism

## Modules complete in this genome
- PRPP biosynthesis, ribose-5P => PRPP (M00005)
